Organism: Erythranthe guttata

Inferred computationally, by protein orthology, from the curated rice pathway; names of forms and residue numbers follow that pathway's proteins.

Steps:

(1) Pyridoxal kinase
Reaction: ATP + PXL → ADP + PXLP
Takes place in: cytosol
Catalysed by: Migut.H00866.1, pyridoxal kinase activity (EC 2.7.1.35)
Where:
  PXL = pyridoxal
  PXLP = pyridoxal 5'-phosphate(2-)

Genes (1): Migut.H00866.1

These steps make up the pathway: Pyridoxamine anabolism
Plant Reactome R-MGU-1119303

Parent pathway: Cofactor biosyntheses